# Biotin metabolism - Rosa chinensis (China rose)
KEGG pathway rcn00780
Organism: Rosa chinensis (China rose) (Eukaryotes > Plants > Eudicots > Rose family)
Projected from a reference pathway through KEGG orthologs, so not all of it need apply to this organism.
Class: Metabolism > Metabolism of cofactors and vitamins

[Biotin biosynthesis, pimeloyl-ACP/CoA => biotin (module M00123, complete in this genome)]
1. Pimeloyl-[acyl-carrier protein] => 8-Amino-7-oxononanoate. Pimeloyl-[acyl-carrier protein] + L-Alanine <=> 8-Amino-7-oxononanoate + Acyl-carrier protein + CO2 (R10124, EC 2.3.1.47). Catalysed by 8-amino-7-oxononanoate synthase: 112176189.
2. New starting compound: Pimeloyl-CoA => 8-Amino-7-oxononanoate. Pimeloyl-CoA + L-Alanine <=> 8-Amino-7-oxononanoate + CoA + CO2 (R03210, EC 2.3.1.47). Catalysed by 8-amino-7-oxononanoate synthase: 112176189.
3. 8-Amino-7-oxononanoate => 7,8-Diaminononanoate. S-Adenosyl-L-methionine + 8-Amino-7-oxononanoate <=> S-Adenosyl-4-methylthio-2-oxobutanoate + 7,8-Diaminononanoate (R03231, EC 2.6.1.62). Catalysed by bifunctional dethiobiotin synthetase / spermidine---8-amino-7-oxononanoate transaminase: 112200682.
4. 7,8-Diaminononanoate => Dethiobiotin. ATP + 7,8-Diaminononanoate + CO2 <=> ADP + Orthophosphate + Dethiobiotin (R03182, EC 6.3.3.3). Catalysed by bifunctional dethiobiotin synthetase / spermidine---8-amino-7-oxononanoate transaminase: 112200682.
5. Dethiobiotin => Biotin. Dethiobiotin + Sulfur donor + 2 S-Adenosyl-L-methionine + 2 e- + 2 H+ <=> Biotin + 2 L-Methionine + 2 5'-Deoxyadenosine (R01078, EC 2.8.1.6). Catalysed by biotin synthase: 112201106.

[Pimeloyl-ACP biosynthesis, BioC-BioH pathway, malonyl-ACP => pimeloyl-ACP (module M00572, partly present)]
1. Malonyl-[acyl-carrier protein] => Malonyl-[acp] methyl ester. Reaction R09543. No gene is listed for this step.
2. Malonyl-[acp] methyl ester => 3-Ketoglutaryl-[acp] methyl ester. Malonyl-[acp] methyl ester + Malonyl-[acyl-carrier protein] <=> 3-Ketoglutaryl-[acp] methyl ester + CO2 + Acyl-carrier protein (R10115, EC 2.3.1.179). Catalysed by 3-oxoacyl-[acyl-carrier-protein] synthase II: 112164459, 112175223, 112186499, 112187554, 112188743.
3. 3-Ketoglutaryl-[acp] methyl ester => 3-Hydroxyglutaryl-[acp] methyl ester. 3-Ketoglutaryl-[acp] methyl ester + NADPH + H+ <=> 3-Hydroxyglutaryl-[acp] methyl ester + NADP+ (R10116, EC 1.1.1.100). Catalysed by 3-oxoacyl-[acyl-carrier protein] reductase: 112178751, 112193424, 112195967.
4. 3-Hydroxyglutaryl-[acp] methyl ester => Enoylglutaryl-[acp] methyl ester. 3-Hydroxyglutaryl-[acp] methyl ester <=> Enoylglutaryl-[acp] methyl ester + H2O (R10117, EC 4.2.1.59). Catalysed by 3-hydroxyacyl-[acyl-carrier-protein] dehydratase: 112180576, 112183927.
5. Enoylglutaryl-[acp] methyl ester => Glutaryl-[acp] methyl ester. Enoylglutaryl-[acp] methyl ester + NADPH + H+ <=> Glutaryl-[acp] methyl ester + NADP+ (R10118, EC 1.3.1.10). Catalysed by enoyl-[acyl-carrier protein] reductase I: 112165883, 112191350.
6. Glutaryl-[acp] methyl ester => 3-Ketopimeloyl-[acp] methyl ester. Glutaryl-[acp] methyl ester + Malonyl-[acyl-carrier protein] <=> 3-Ketopimeloyl-[acp] methyl ester + CO2 + Acyl-carrier protein (R10119, EC 2.3.1.179). Catalysed by 3-oxoacyl-[acyl-carrier-protein] synthase II: 112164459, 112175223, 112186499, 112187554, 112188743.
7. 3-Ketopimeloyl-[acp] methyl ester => 3-Hydroxypimeloyl-[acp] methyl ester. 3-Ketopimeloyl-[acp] methyl ester + NADPH + H+ <=> 3-Hydroxypimeloyl-[acp] methyl ester + NADP+ (R10120, EC 1.1.1.100). Catalysed by 3-oxoacyl-[acyl-carrier protein] reductase: 112178751, 112193424, 112195967.
8. 3-Hydroxypimeloyl-[acp] methyl ester => Enoylpimeloyl-[acp] methyl ester. 3-Hydroxypimeloyl-[acp] methyl ester <=> Enoylpimeloyl-[acp] methyl ester + H2O (R10121, EC 4.2.1.59). Catalysed by 3-hydroxyacyl-[acyl-carrier-protein] dehydratase: 112180576, 112183927.
9. Enoylpimeloyl-[acp] methyl ester => Pimeloyl-[acyl-carrier protein] methyl ester. Enoylpimeloyl-[acp] methyl ester + NADPH + H+ <=> Pimeloyl-[acyl-carrier protein] methyl ester + NADP+ (R10122, EC 1.3.1.10). Catalysed by enoyl-[acyl-carrier protein] reductase I: 112165883, 112191350.
10. Pimeloyl-[acyl-carrier protein] methyl ester => Pimeloyl-[acyl-carrier protein]. Reaction R09725. No gene is listed for this step.

[Further reactions]
* 8-Amino-7-(carboxyamino)nonanoate => Dethiobiotin. 8-Amino-7-(carboxyamino)nonanoate + ATP <=> Dethiobiotin + ADP + Orthophosphate (R12934, EC 6.3.3.3). Catalysed by bifunctional dethiobiotin synthetase / spermidine---8-amino-7-oxononanoate transaminase: 112200682.
* 8-Amino-7-oxononanoate => 7,8-Diaminononanoate. Spermidine + 8-Amino-7-oxononanoate <=> N-(3-Aminopropyl)-4-aminobutanal + 7,8-Diaminononanoate (R13517, EC 2.6.1.127). Catalysed by bifunctional dethiobiotin synthetase / spermidine---8-amino-7-oxononanoate transaminase: 112200682.
* Biotin => Biotinyl-5'-AMP. ATP + Biotin <=> Diphosphate + Biotinyl-5'-AMP (R01074, EC 6.3.4.10, 6.3.4.11, 6.3.4.15, 6.3.4.9). Catalysed by biotin---protein ligase: 112170520.
* Biotinyl-5'-AMP => Holo-[carboxylase]. Biotinyl-5'-AMP + Apo-[carboxylase] <=> AMP + Holo-[carboxylase] (R05145, EC 6.3.4.10, 6.3.4.11, 6.3.4.15, 6.3.4.9). Catalysed by biotin---protein ligase: 112170520.

[Modules complete in this genome]
* Biotin biosynthesis, pimeloyl-ACP/CoA => biotin (M00123)
